Iron-sulfur cluster biosynthesis in Bordetella bronchiseptica RB50

Class: Cofactor biosynthesis. Proteins placed by automatic annotation (unreviewed entries).

Member: cysteine desulfurase (EC 2.8.1.7). Genes: iscS (BB2276, A0A0H3LLQ3)
  (sulfur carrier)-H + L-cysteine = (sulfur carrier)-SH + L-alanine [RHEA:43892]
